One subsystem of ecHepG2 (ecModels, ecHepG2), a genome-scale metabolic model of Homo sapiens: 2017 reactions and 152 genes (part 6 of 8).

1234. (reversible)
   leucine [extracellular] + phenylalanine [cytosol] => leucine [cytosol] + phenylalanine [extracellular]
   Genes: SLC7A5 or ABCA1

1235. (reversible)
   glycine [extracellular] + leucine [cytosol] => glycine [cytosol] + leucine [extracellular]
   Genes: SLC7A5

1236. (reversible)
   leucine [extracellular] + tyrosine [cytosol] => leucine [cytosol] + tyrosine [extracellular]
   Genes: SLC7A5

1237. HMR_5503
   serine [cytosol] + tyrosine [extracellular] => serine [extracellular] + tyrosine [cytosol]
   Genes: SLC7A5

1238. HMR_5502
   phenylalanine [cytosol] + serine [extracellular] => phenylalanine [extracellular] + serine [cytosol]
   Genes: SLC7A5

1239. HMR_5680
   Na+ [extracellular] + phenylalanine [extracellular] + serine [cytosol] => Na+ [cytosol] + phenylalanine [cytosol] + serine [extracellular]
   Genes: SLC7A6

1240. HMR_5523
   phenylalanine [cytosol] + tryptophan [extracellular] => phenylalanine [extracellular] + tryptophan [cytosol]
   Genes: SLC7A5

1241. HMR_5681
   methionine [cytosol] + Na+ [extracellular] + phenylalanine [extracellular] => methionine [extracellular] + Na+ [cytosol] + phenylalanine [cytosol]
   Genes: SLC7A6

1242. HMR_5656
   methionine [extracellular] + Na+ [extracellular] + proline [cytosol] => methionine [cytosol] + Na+ [cytosol] + proline [extracellular]
   Genes: SLC7A6 or SLC7A5

1243. HMR_5635
   methionine [cytosol] + Na+ [extracellular] + serine [extracellular] => methionine [extracellular] + Na+ [cytosol] + serine [cytosol]
   Genes: SLC7A6 or SLC7A5

1244. HMR_5658
   methionine [extracellular] + Na+ [extracellular] + valine [cytosol] => methionine [cytosol] + Na+ [cytosol] + valine [extracellular]
   Genes: SLC7A6 or SLC7A5

1245. HMR_5666
   methionine [cytosol] + Na+ [extracellular] + tryptophan [extracellular] => methionine [extracellular] + Na+ [cytosol] + tryptophan [cytosol]
   Genes: SLC7A6 or SLC7A5

1246. HMR_5659
   methionine [extracellular] + Na+ [extracellular] + threonine [cytosol] => methionine [cytosol] + Na+ [cytosol] + threonine [extracellular]
   Genes: SLC7A6 or SLC7A5

1247. HMR_5696
   methionine [cytosol] + Na+ [extracellular] + tyrosine [extracellular] => methionine [extracellular] + Na+ [cytosol] + tyrosine [cytosol]
   Genes: SLC7A6

1248. HMR_5849
   methionine [extracellular] + Na+ [extracellular] + ornithine [cytosol] => methionine [cytosol] + Na+ [cytosol] + ornithine [extracellular]
   Genes: SLC7A6

1249. HMR_5741
   methionine [cytosol] + Na+ [extracellular] + proline [extracellular] => methionine [extracellular] + Na+ [cytosol] + proline [cytosol]
   Genes: SLC7A6

1250. HMR_9597
   chloride [extracellular] + methionine [extracellular] + 2 Na+ [extracellular] => chloride [cytosol] + methionine [cytosol] + 2 Na+ [cytosol]
   Genes: SLC6A14 or SLC6A9

1251. HMR_5771
   methionine [cytosol] + Na+ [extracellular] + valine [extracellular] => methionine [extracellular] + Na+ [cytosol] + valine [cytosol]
   Genes: SLC7A6

1252. (reversible)
   methionine [extracellular] + serine [cytosol] => methionine [cytosol] + serine [extracellular]
   Genes: SLC7A5

1253. HMR_5786
   methionine [cytosol] + Na+ [extracellular] + threonine [extracellular] => methionine [extracellular] + Na+ [cytosol] + threonine [cytosol]
   Genes: SLC7A6

1254. (reversible)
   methionine [extracellular] + tryptophan [cytosol] => methionine [cytosol] + tryptophan [extracellular]
   Genes: SLC7A5

1255. HMR_5943
   methionine [cytosol] + ornithine [extracellular] => methionine [extracellular] + ornithine [cytosol]
   Genes: SLC7A9 or SLC7A6

1256. (reversible)
   methionine [extracellular] + phenylalanine [cytosol] => methionine [cytosol] + phenylalanine [extracellular]
   Genes: SLC7A5

1257. HMR_5682
   Na+ [extracellular] + phenylalanine [extracellular] + tryptophan [cytosol] => Na+ [cytosol] + phenylalanine [cytosol] + tryptophan [extracellular]
   Genes: SLC7A6

1258. HMR_5533
   phenylalanine [cytosol] + tyrosine [extracellular] => phenylalanine [extracellular] + tyrosine [cytosol]
   Genes: SLC7A5 or ABCA1

1259. HMR_5683
   Na+ [extracellular] + phenylalanine [extracellular] + tyrosine [cytosol] => Na+ [cytosol] + phenylalanine [cytosol] + tyrosine [extracellular]
   Genes: SLC7A6

1260. HMR_5536
   phenylalanine [cytosol] + proline [extracellular] => phenylalanine [extracellular] + proline [cytosol]
   Genes: SLC7A5 or ABCA1

1261. HMR_5686
   Na+ [extracellular] + phenylalanine [extracellular] + proline [cytosol] => Na+ [cytosol] + phenylalanine [cytosol] + proline [extracellular]
   Genes: SLC7A6

1262. HMR_5538
   phenylalanine [cytosol] + valine [extracellular] => phenylalanine [extracellular] + valine [cytosol]
   Genes: SLC7A5 or ABCA1

1263. HMR_5688
   Na+ [extracellular] + phenylalanine [extracellular] + valine [cytosol] => Na+ [cytosol] + phenylalanine [cytosol] + valine [extracellular]
   Genes: SLC7A6

1264. HMR_5539
   phenylalanine [cytosol] + threonine [extracellular] => phenylalanine [extracellular] + threonine [cytosol]
   Genes: SLC7A5 or ABCA1

1265. HMR_5689
   Na+ [extracellular] + phenylalanine [extracellular] + threonine [cytosol] => Na+ [cytosol] + phenylalanine [cytosol] + threonine [extracellular]
   Genes: SLC7A6

1266. HMR_5637
   Na+ [extracellular] + phenylalanine [cytosol] + serine [extracellular] => Na+ [cytosol] + phenylalanine [extracellular] + serine [cytosol]
   Genes: SLC7A6 or SLC7A5

1267. HMR_5859
   Na+ [extracellular] + ornithine [cytosol] + phenylalanine [extracellular] => Na+ [cytosol] + ornithine [extracellular] + phenylalanine [cytosol]
   Genes: SLC7A6

1268. HMR_5094
   ornithine [extracellular] => ornithine [cytosol]
   Genes: SLC7A2 or SLC7A1

1269. HMR_5844
   Na+ [extracellular] + ornithine [cytosol] + serine [extracellular] => Na+ [cytosol] + ornithine [extracellular] + serine [cytosol]
   Genes: SLC7A6

1270. HMR_5942
   ornithine [extracellular] + serine [cytosol] => ornithine [cytosol] + serine [extracellular]
   Genes: SLC7A9 or SLC7A6

1271. HMR_5854
   Na+ [extracellular] + ornithine [cytosol] + tryptophan [extracellular] => Na+ [cytosol] + ornithine [extracellular] + tryptophan [cytosol]
   Genes: SLC7A6

1272. HMR_5944
   ornithine [extracellular] + tryptophan [cytosol] => ornithine [cytosol] + tryptophan [extracellular]
   Genes: SLC7A9 or SLC7A6

1273. HMR_5864
   Na+ [extracellular] + ornithine [cytosol] + tyrosine [extracellular] => Na+ [cytosol] + ornithine [extracellular] + tyrosine [cytosol]
   Genes: SLC7A6

1274. HMR_5945
   ornithine [extracellular] + phenylalanine [cytosol] => ornithine [cytosol] + phenylalanine [extracellular]
   Genes: SLC7A9 or SLC7A6

1275. HMR_5879
   Na+ [extracellular] + ornithine [cytosol] + proline [extracellular] => Na+ [cytosol] + ornithine [extracellular] + proline [cytosol]
   Genes: SLC7A6

1276. HMR_5946
   ornithine [extracellular] + tyrosine [cytosol] => ornithine [cytosol] + tyrosine [extracellular]
   Genes: SLC7A9 or SLC7A6

1277. HMR_5889
   Na+ [extracellular] + ornithine [cytosol] + valine [extracellular] => Na+ [cytosol] + ornithine [extracellular] + valine [cytosol]
   Genes: SLC7A6

1278. HMR_5949
   ornithine [extracellular] + proline [cytosol] => ornithine [cytosol] + proline [extracellular]
   Genes: SLC7A9 or SLC7A6

1279. HMR_5894
   Na+ [extracellular] + ornithine [cytosol] + threonine [extracellular] => Na+ [cytosol] + ornithine [extracellular] + threonine [cytosol]
   Genes: SLC7A6

1280. HMR_5951
   ornithine [extracellular] + valine [cytosol] => ornithine [cytosol] + valine [extracellular]
   Genes: SLC7A9 or SLC7A6

1281. (reversible)
   lysine [extracellular] + ornithine [cytosol] => lysine [cytosol] + ornithine [extracellular]
   Genes: SLC7A6 or SLC7A5

1282. HMR_5877
   lysine [cytosol] + Na+ [extracellular] + proline [extracellular] => lysine [extracellular] + Na+ [cytosol] + proline [cytosol]
   Genes: SLC7A6

1283. HMR_5917
   lysine [extracellular] + proline [cytosol] => lysine [cytosol] + proline [extracellular]
   Genes: SLC7A9 or SLC7A6

1284. HMR_5887
   lysine [cytosol] + Na+ [extracellular] + valine [extracellular] => lysine [extracellular] + Na+ [cytosol] + valine [cytosol]
   Genes: SLC7A6

1285. HMR_5919
   lysine [extracellular] + valine [cytosol] => lysine [cytosol] + valine [extracellular]
   Genes: SLC7A9 or SLC7A6

1286. HMR_5892
   lysine [cytosol] + Na+ [extracellular] + threonine [extracellular] => lysine [extracellular] + Na+ [cytosol] + threonine [cytosol]
   Genes: SLC7A6

1287. HMR_5920
   lysine [extracellular] + threonine [cytosol] => lysine [cytosol] + threonine [extracellular]
   Genes: SLC7A9 or SLC7A6

1288. HMR_5565
   proline [cytosol] + threonine [extracellular] => proline [extracellular] + threonine [cytosol]
   Genes: SLC7A5

1289. HMR_5740
   Na+ [extracellular] + proline [extracellular] + serine [cytosol] => Na+ [cytosol] + proline [cytosol] + serine [extracellular]
   Genes: SLC7A6

1290. HMR_5506
   proline [cytosol] + serine [extracellular] => proline [extracellular] + serine [cytosol]
   Genes: SLC7A5

1291. HMR_5742
   Na+ [extracellular] + proline [extracellular] + tryptophan [cytosol] => Na+ [cytosol] + proline [cytosol] + tryptophan [extracellular]
   Genes: SLC7A6

1292. HMR_5527
   proline [cytosol] + tryptophan [extracellular] => proline [extracellular] + tryptophan [cytosol]
   Genes: SLC7A5 or ABCA1

1293. HMR_5743
   Na+ [extracellular] + phenylalanine [cytosol] + proline [extracellular] => Na+ [cytosol] + phenylalanine [extracellular] + proline [cytosol]
   Genes: SLC7A6

1294. (reversible)
   phenylalanine [extracellular] => phenylalanine [cytosol]
   Genes: SLC7A2 or SLC7A5 or SLC16A10 or SLC36A1 or SLC7A1 or SLC43A1 or SLC7A7 or SLC43A2 or SLC3A2

1295. HMR_5667
   Na+ [extracellular] + phenylalanine [cytosol] + tryptophan [extracellular] => Na+ [cytosol] + phenylalanine [extracellular] + tryptophan [cytosol]
   Genes: SLC7A6 or SLC7A5

1296. (reversible)
   phenylalanine [extracellular] + serine [cytosol] => phenylalanine [cytosol] + serine [extracellular]
   Genes: SLC7A5

1297. HMR_5698
   Na+ [extracellular] + phenylalanine [cytosol] + tyrosine [extracellular] => Na+ [cytosol] + phenylalanine [extracellular] + tyrosine [cytosol]
   Genes: SLC7A6

1298. (reversible)
   phenylalanine [extracellular] + tryptophan [cytosol] => phenylalanine [cytosol] + tryptophan [extracellular]
   Genes: SLC7A5

1299. HMR_5773
   Na+ [extracellular] + phenylalanine [cytosol] + valine [extracellular] => Na+ [cytosol] + phenylalanine [extracellular] + valine [cytosol]
   Genes: SLC7A6

1300. (reversible)
   phenylalanine [extracellular] + tyrosine [cytosol] => phenylalanine [cytosol] + tyrosine [extracellular]
   Genes: SLC7A5 or ABCA1

1301. HMR_5788
   Na+ [extracellular] + phenylalanine [cytosol] + threonine [extracellular] => Na+ [cytosol] + phenylalanine [extracellular] + threonine [cytosol]
   Genes: SLC7A6

1302. (reversible)
   phenylalanine [extracellular] + proline [cytosol] => phenylalanine [cytosol] + proline [extracellular]
   Genes: SLC7A5 or ABCA1

1303. HMR_5744
   Na+ [extracellular] + proline [extracellular] + tyrosine [cytosol] => Na+ [cytosol] + proline [cytosol] + tyrosine [extracellular]
   Genes: SLC7A6

1304. HMR_5544
   proline [cytosol] + tyrosine [extracellular] => proline [extracellular] + tyrosine [cytosol]
   Genes: SLC7A5

1305. HMR_5748
   Na+ [extracellular] + proline [extracellular] + valine [cytosol] => Na+ [cytosol] + proline [cytosol] + valine [extracellular]
   Genes: SLC7A6

1306. HMR_5564
   proline [cytosol] + valine [extracellular] => proline [extracellular] + valine [cytosol]
   Genes: SLC7A5

1307. HMR_5749
   Na+ [extracellular] + proline [extracellular] + threonine [cytosol] => Na+ [cytosol] + proline [cytosol] + threonine [extracellular]
   Genes: SLC7A6

1308. HMR_5641
   Na+ [extracellular] + proline [cytosol] + serine [extracellular] => Na+ [cytosol] + proline [extracellular] + serine [cytosol]
   Genes: SLC7A6 or SLC7A5

1309. HMR_6373
   H+ [extracellular] + proline [extracellular] => H+ [cytosol] + proline [cytosol]
   Genes: SLC36A1 or SLC36A4

1310. HMR_5671
   Na+ [extracellular] + proline [cytosol] + tryptophan [extracellular] => Na+ [cytosol] + proline [extracellular] + tryptophan [cytosol]
   Genes: SLC7A6 or SLC7A5

1311. (reversible)
   proline [extracellular] + serine [cytosol] => proline [cytosol] + serine [extracellular]
   Genes: SLC7A5

1312. HMR_5701
   Na+ [extracellular] + proline [cytosol] + tyrosine [extracellular] => Na+ [cytosol] + proline [extracellular] + tyrosine [cytosol]
   Genes: SLC7A6

1313. (reversible)
   proline [extracellular] + tryptophan [cytosol] => proline [cytosol] + tryptophan [extracellular]
   Genes: SLC7A5 or ABCA1

1314. HMR_5777
   Na+ [extracellular] + proline [cytosol] + valine [extracellular] => Na+ [cytosol] + proline [extracellular] + valine [cytosol]
   Genes: SLC7A6

1315. (reversible)
   proline [extracellular] + tyrosine [cytosol] => proline [cytosol] + tyrosine [extracellular]
   Genes: SLC7A5

1316. HMR_5792
   Na+ [extracellular] + proline [cytosol] + threonine [extracellular] => Na+ [cytosol] + proline [extracellular] + threonine [cytosol]
   Genes: SLC7A6

1317. (reversible)
   proline [extracellular] + valine [cytosol] => proline [cytosol] + valine [extracellular]
   Genes: SLC7A5

1318. (reversible)
   glycine [extracellular] + proline [cytosol] => glycine [cytosol] + proline [extracellular]
   Genes: SLC7A5

1319. (reversible)
   proline [extracellular] + threonine [cytosol] => proline [cytosol] + threonine [extracellular]
   Genes: SLC7A5

1320. (reversible)
   alanine [extracellular] + proline [cytosol] => alanine [cytosol] + proline [extracellular]
   Genes: SLC7A5

1321. (reversible)
   methionine [extracellular] + proline [cytosol] => methionine [cytosol] + proline [extracellular]
   Genes: SLC7A5

1322. (reversible)
   cysteine [extracellular] + proline [cytosol] => cysteine [cytosol] + proline [extracellular]
   Genes: SLC7A5

1323. (reversible)
   leucine [extracellular] + proline [cytosol] => leucine [cytosol] + proline [extracellular]
   Genes: SLC7A5

1324. HMR_5785
   Na+ [extracellular] + serine [cytosol] + threonine [extracellular] => Na+ [cytosol] + serine [extracellular] + threonine [cytosol]
   Genes: SLC7A6 or SLC1A5 or SLC1A4

1325. HMR_5636
   Na+ [extracellular] + serine [extracellular] + tryptophan [cytosol] => Na+ [cytosol] + serine [cytosol] + tryptophan [extracellular]
   Genes: SLC7A6 or SLC7A5

1326. HMR_5508
   serine [cytosol] + valine [extracellular] => serine [extracellular] + valine [cytosol]
   Genes: SLC7A5

1327. HMR_5638
   Na+ [extracellular] + serine [extracellular] + tyrosine [cytosol] => Na+ [cytosol] + serine [cytosol] + tyrosine [extracellular]
   Genes: SLC7A6 or SLC7A5

1328. HMR_5665
   Na+ [extracellular] + serine [cytosol] + tryptophan [extracellular] => Na+ [cytosol] + serine [extracellular] + tryptophan [cytosol]
   Genes: SLC7A6 or SLC7A5

1329. HMR_5643
   Na+ [extracellular] + serine [extracellular] + valine [cytosol] => Na+ [cytosol] + serine [cytosol] + valine [extracellular]
   Genes: SLC7A6 or SLC7A5

1330. HMR_5695
   Na+ [extracellular] + serine [cytosol] + tyrosine [extracellular] => Na+ [cytosol] + serine [extracellular] + tyrosine [cytosol]
   Genes: SLC7A6

1331. HMR_5644
   Na+ [extracellular] + serine [extracellular] + threonine [cytosol] => Na+ [cytosol] + serine [cytosol] + threonine [extracellular]
   Genes: SLC7A6 or SLC1A5 or SLC1A4

1332. HMR_5770
   Na+ [extracellular] + serine [cytosol] + valine [extracellular] => Na+ [cytosol] + serine [extracellular] + valine [cytosol]
   Genes: SLC7A6

1333. HMR_6374
   H+ [extracellular] + serine [extracellular] => H+ [cytosol] + serine [cytosol]
   Genes: SLC36A1 or SLC36A4

1334. HMR_8687
   cystine [extracellular] + serine [cytosol] => cystine [cytosol] + serine [extracellular]
   Genes: SLC7A9 or SLC7A6

1335. HMR_6375
   Na+ [extracellular] + serine [extracellular] => Na+ [cytosol] + serine [cytosol]
   Genes: SLC6A14 or SLC38A1 or SLC38A2

1336. HMR_6381
   H+ [cytosol] + Na+ [extracellular] + serine [extracellular] => H+ [extracellular] + Na+ [cytosol] + serine [cytosol]
   Genes: SLC38A5 or SLC6A14 or SLC38A1 or SLC38A2

1337. HMR_8735
   H+ [cytosol] + 2 Na+ [extracellular] + serine [extracellular] => H+ [extracellular] + 2 Na+ [cytosol] + serine [cytosol]
   Genes: SLC38A5

1338. HMR_9600
   chloride [extracellular] + 2 Na+ [extracellular] + serine [extracellular] => chloride [cytosol] + 2 Na+ [cytosol] + serine [cytosol]
   Genes: SLC6A14 or SLC6A9

1339. (reversible)
   serine [extracellular] + tryptophan [cytosol] => serine [cytosol] + tryptophan [extracellular]
   Genes: SLC7A5

1340. HMR_5317
   Na+ [extracellular] + tryptophan [extracellular] => Na+ [cytosol] + tryptophan [cytosol]
   Genes: SLC6A14

1341. HMR_5080
   tryptophan [cytosol] => tryptophan [extracellular]
   Genes: SLC7A2 or SLC7A5 or SLC16A10 or SLC36A1 or SLC7A1 or SLC43A1 or SLC7A7 or SLC43A2 or SLC3A2

1342. HMR_5668
   Na+ [extracellular] + tryptophan [extracellular] + tyrosine [cytosol] => Na+ [cytosol] + tryptophan [cytosol] + tyrosine [extracellular]
   Genes: SLC7A6 or SLC7A5

1343. HMR_5524
   tryptophan [cytosol] + tyrosine [extracellular] => tryptophan [extracellular] + tyrosine [cytosol]
   Genes: SLC7A5

1344. HMR_5673
   Na+ [extracellular] + tryptophan [extracellular] + valine [cytosol] => Na+ [cytosol] + tryptophan [cytosol] + valine [extracellular]
   Genes: SLC7A6 or SLC7A5

1345. HMR_5529
   tryptophan [cytosol] + valine [extracellular] => tryptophan [extracellular] + valine [cytosol]
   Genes: SLC7A5 or ABCA1

1346. HMR_5674
   Na+ [extracellular] + threonine [cytosol] + tryptophan [extracellular] => Na+ [cytosol] + threonine [extracellular] + tryptophan [cytosol]
   Genes: SLC7A6 or SLC7A5

1347. HMR_5787
   Na+ [extracellular] + threonine [extracellular] + tryptophan [cytosol] => Na+ [cytosol] + threonine [cytosol] + tryptophan [extracellular]
   Genes: SLC7A6

1348. HMR_5572
   threonine [cytosol] + valine [extracellular] => threonine [extracellular] + valine [cytosol]
   Genes: SLC7A5

1349. HMR_5789
   Na+ [extracellular] + threonine [extracellular] + tyrosine [cytosol] => Na+ [cytosol] + threonine [cytosol] + tyrosine [extracellular]
   Genes: SLC7A6

1350. HMR_5704
   Na+ [extracellular] + threonine [cytosol] + tyrosine [extracellular] => Na+ [cytosol] + threonine [extracellular] + tyrosine [cytosol]
   Genes: SLC7A6

1351. HMR_5794
   Na+ [extracellular] + threonine [extracellular] + valine [cytosol] => Na+ [cytosol] + threonine [cytosol] + valine [extracellular]
   Genes: SLC7A6

1352. HMR_5779
   Na+ [extracellular] + threonine [cytosol] + valine [extracellular] => Na+ [cytosol] + threonine [extracellular] + valine [cytosol]
   Genes: SLC7A6

1353. (reversible)
   threonine [extracellular] + tryptophan [cytosol] => threonine [cytosol] + tryptophan [extracellular]
   Genes: SLC7A5 or ABCA1

1354. HMR_5952
   ornithine [extracellular] + threonine [cytosol] => ornithine [cytosol] + threonine [extracellular]
   Genes: SLC7A9 or SLC7A6

1355. (reversible)
   arginine [extracellular] + ornithine [cytosol] => arginine [cytosol] + ornithine [extracellular]
   Genes: SLC7A6 or SLC7A5

1356. (reversible)
   histidine [extracellular] + ornithine [cytosol] => histidine [cytosol] + ornithine [extracellular]
   Genes: SLC7A6 or SLC7A5

1357. (reversible)
   threonine [extracellular] + tyrosine [cytosol] => threonine [cytosol] + tyrosine [extracellular]
   Genes: SLC7A5

1358. (reversible)
   glycine [extracellular] + threonine [cytosol] => glycine [cytosol] + threonine [extracellular]
   Genes: SLC7A5 or SLC3A2

1359. (reversible)
   threonine [extracellular] + valine [cytosol] => threonine [cytosol] + valine [extracellular]
   Genes: SLC7A5

1360. (reversible)
   alanine [extracellular] + threonine [cytosol] => alanine [cytosol] + threonine [extracellular]
   Genes: SLC7A5

1361. (reversible)
   glutamine [extracellular] + threonine [cytosol] => glutamine [cytosol] + threonine [extracellular]
   Genes: SLC7A5 or SLC3A2

1362. (reversible)
   serine [extracellular] + threonine [cytosol] => serine [cytosol] + threonine [extracellular]
   Genes: SLC7A5

1363. (reversible)
   methionine [extracellular] + threonine [cytosol] => methionine [cytosol] + threonine [extracellular]
   Genes: SLC7A5

1364. (reversible)
   phenylalanine [extracellular] + threonine [cytosol] => phenylalanine [cytosol] + threonine [extracellular]
   Genes: SLC7A5 or ABCA1

1365. (reversible)
   cysteine [extracellular] + threonine [cytosol] => cysteine [cytosol] + threonine [extracellular]
   Genes: SLC7A5

1366. (reversible)
   leucine [extracellular] + threonine [cytosol] => leucine [cytosol] + threonine [extracellular]
   Genes: SLC7A5

1367. (reversible)
   asparagine [extracellular] + threonine [cytosol] => asparagine [cytosol] + threonine [extracellular]
   Genes: SLC7A5

1368. HMR_5314
   Na+ [extracellular] + valine [extracellular] => Na+ [cytosol] + valine [cytosol]
   Genes: SLC6A14

1369. HMR_5089
   valine [cytosol] => valine [extracellular]
   Genes: SLC7A2 or SLC7A5 or SLC36A1 or SLC7A1 or SLC43A1 or SLC7A7 or SLC43A2 or SLC3A2

1370. HMR_5546
   tyrosine [cytosol] + valine [extracellular] => tyrosine [extracellular] + valine [cytosol]
   Genes: SLC7A5

1371. HMR_5697
   Na+ [extracellular] + tryptophan [cytosol] + tyrosine [extracellular] => Na+ [cytosol] + tryptophan [extracellular] + tyrosine [cytosol]
   Genes: SLC7A6

1372. (reversible)
   tryptophan [extracellular] => tryptophan [cytosol]
   Genes: SLC7A2 or SLC7A5 or SLC16A10 or SLC36A1 or SLC7A1 or SLC43A1 or SLC7A7 or SLC43A2 or SLC3A2

1373. HMR_5772
   Na+ [extracellular] + tryptophan [cytosol] + valine [extracellular] => Na+ [cytosol] + tryptophan [extracellular] + valine [cytosol]
   Genes: SLC7A6

1374. (reversible)
   tryptophan [extracellular] + tyrosine [cytosol] => tryptophan [cytosol] + tyrosine [extracellular]
   Genes: SLC7A5

1375. HMR_5703
   Na+ [extracellular] + tyrosine [extracellular] + valine [cytosol] => Na+ [cytosol] + tyrosine [cytosol] + valine [extracellular]
   Genes: SLC7A6

1376. HMR_5774
   Na+ [extracellular] + tyrosine [cytosol] + valine [extracellular] => Na+ [cytosol] + tyrosine [extracellular] + valine [cytosol]
   Genes: SLC7A6

1377. (reversible)
   tyrosine [extracellular] => tyrosine [cytosol]
   Genes: SLC7A2 or SLC7A5 or SLC16A10 or SLC36A1 or SLC7A1 or SLC43A1 or SLC7A7 or SLC43A2 or SLC3A2

1378. (reversible)
   glycine [extracellular] + tyrosine [cytosol] => glycine [cytosol] + tyrosine [extracellular]
   Genes: SLC7A5

1379. (reversible)
   tyrosine [extracellular] + valine [cytosol] => tyrosine [cytosol] + valine [extracellular]
   Genes: SLC7A5

1380. (reversible)
   serine [extracellular] + tyrosine [cytosol] => serine [cytosol] + tyrosine [extracellular]
   Genes: SLC7A5

1381. (reversible)
   methionine [extracellular] + tyrosine [cytosol] => methionine [cytosol] + tyrosine [extracellular]
   Genes: SLC7A5

1382. HMR_9598
   chloride [extracellular] + 2 Na+ [extracellular] + valine [extracellular] => chloride [cytosol] + 2 Na+ [cytosol] + valine [cytosol]
   Genes: SLC6A14 or SLC6A9

1383. (reversible)
   glycine [extracellular] + valine [cytosol] => glycine [cytosol] + valine [extracellular]
   Genes: SLC7A5

1384. (reversible)
   valine [extracellular] => valine [cytosol]
   Genes: SLC7A2 or SLC7A5 or SLC36A1 or SLC7A1 or SLC43A1 or SLC7A7 or SLC43A2 or SLC3A2

1385. (reversible)
   alanine [extracellular] + valine [cytosol] => alanine [cytosol] + valine [extracellular]
   Genes: SLC7A5

1386. (reversible)
   glutamine [extracellular] + valine [cytosol] => glutamine [cytosol] + valine [extracellular]
   Genes: SLC7A5

1387. (reversible)
   serine [extracellular] + valine [cytosol] => serine [cytosol] + valine [extracellular]
   Genes: SLC7A5

1388. (reversible)
   methionine [extracellular] + valine [cytosol] => methionine [cytosol] + valine [extracellular]
   Genes: SLC7A5

1389. (reversible)
   tryptophan [extracellular] + valine [cytosol] => tryptophan [cytosol] + valine [extracellular]
   Genes: SLC7A5 or ABCA1

1390. (reversible)
   phenylalanine [extracellular] + valine [cytosol] => phenylalanine [cytosol] + valine [extracellular]
   Genes: SLC7A5 or ABCA1

1391. (reversible)
   cysteine [extracellular] + valine [cytosol] => cysteine [cytosol] + valine [extracellular]
   Genes: SLC7A5

1392. (reversible)
   leucine [extracellular] + valine [cytosol] => leucine [cytosol] + valine [extracellular]
   Genes: SLC7A5

1393. (reversible)
   asparagine [extracellular] + valine [cytosol] => asparagine [cytosol] + valine [extracellular]
   Genes: SLC7A5

1394. HMR_8917
   lysine [extracellular] + Na+ [extracellular] => lysine [cytosol] + Na+ [cytosol]
   Genes: SLC6A14 or SLC22A5

1395. HMR_9596
   chloride [extracellular] + lysine [extracellular] + 2 Na+ [extracellular] => chloride [cytosol] + lysine [cytosol] + 2 Na+ [cytosol]
   Genes: SLC6A14 or SLC6A9

1396. HMR_6058
   chloride [extracellular] => chloride [cytosol]
   Genes: SLC26A9

1397. HMR_6526
   2 chloride [extracellular] + Na+ [extracellular] + NH4+ [extracellular] => 2 chloride [cytosol] + Na+ [cytosol] + NH4+ [cytosol]
   Genes: SLC12A2

1398. HMR_6527
   chloride [extracellular] + NH4+ [extracellular] => chloride [cytosol] + NH4+ [cytosol]
   Genes: SLC12A7 or SLC12A4 or SLC12A6

1399. HMR_6530
   chloride [extracellular] + 2 sulfate [cytosol] => chloride [cytosol] + 2 sulfate [extracellular]
   Genes: SLC26A6

1400. HMR_8736
   oxalate [cytosol] + 2 sulfate [extracellular] => oxalate [extracellular] + 2 sulfate [cytosol]
   Genes: SLC26A6

1401. HMR_7902
   2 HCO3- [cytosol] + oxalate [extracellular] => 2 HCO3- [extracellular] + oxalate [cytosol]
   Genes: SLC26A1 or SLC26A2

1402. HMR_6531
   2 chloride [extracellular] + oxalate [cytosol] => 2 chloride [cytosol] + oxalate [extracellular]
   Genes: SLC26A6

1403. HMR_9590
   2 H+ [extracellular] + sulfate [extracellular] => 2 H+ [cytosol] + sulfate [cytosol]
   Genes: SLC26A1 or SLC26A2

1404. HMR_6532
   2 chloride [extracellular] + HCO3- [cytosol] => 2 chloride [cytosol] + HCO3- [extracellular]
   Genes: SLC26A6

1405. HMR_6533
   2 chloride [extracellular] + hydroxide [cytosol] => 2 chloride [cytosol] + hydroxide [extracellular]
   Genes: SLC26A6

1406. HMR_7682
   5-formyl-THF [cytosol] + hydroxide [extracellular] => 5-formyl-THF [extracellular] + hydroxide [cytosol]
   Genes: SLC19A1

1407. (reversible)
   5-formyl-THF [extracellular] + hydroxide [cytosol] => 5-formyl-THF [cytosol] + hydroxide [extracellular]
   Genes: SLC19A1

1408. HMR_7683
   5-methyl-THF [cytosol] + hydroxide [extracellular] => 5-methyl-THF [extracellular] + hydroxide [cytosol]
   Genes: SLC19A1

1409. (reversible)
   5-methyl-THF [extracellular] + hydroxide [cytosol] => 5-methyl-THF [cytosol] + hydroxide [extracellular]
   Genes: SLC19A1

1410. HMR_7684
   folate [cytosol] + hydroxide [extracellular] => folate [extracellular] + hydroxide [cytosol]
   Genes: SLC19A1

1411. (reversible)
   folate [extracellular] + hydroxide [cytosol] => folate [cytosol] + hydroxide [extracellular]
   Genes: SLC19A1

1412. HMR_7685
   hydroxide [extracellular] + THF [cytosol] => hydroxide [cytosol] + THF [extracellular]
   Genes: SLC19A1

1413. HMR_7686
   hydroxide [cytosol] + thiamin-P [extracellular] => hydroxide [extracellular] + thiamin-P [cytosol]
   Genes: SLC19A1

1414. HMR_7687
   3 hydroxide [extracellular] + thiamin-PPP [cytosol] => 3 hydroxide [cytosol] + thiamin-PPP [extracellular]
   Genes: SLC19A1

1415. (reversible)
   hydroxide [cytosol] + THF [extracellular] => hydroxide [extracellular] + THF [cytosol]
   Genes: SLC19A1

1416. (reversible)
   hydroxide [extracellular] + thiamin-P [cytosol] => hydroxide [cytosol] + thiamin-P [extracellular]
   Genes: SLC19A1

1417. HMR_6534
   chloride [extracellular] + 2 HCO3- [cytosol] => chloride [cytosol] + 2 HCO3- [extracellular]
   Genes: SLC26A2 or SLC26A9

1418. HMR_8670
   2 chloride [extracellular] + formate [cytosol] => 2 chloride [cytosol] + formate [extracellular]
   Genes: SLC26A6

1419. HMR_6002
   acetoacetate [cytosol] + formate [extracellular] => acetoacetate [extracellular] + formate [cytosol]
   Genes: SLC16A6 or SLC16A3 or SLC16A1 or SLC16A4 or SLC16A5

1420. HMR_4976
   acetoacetate [extracellular] + H+ [extracellular] => acetoacetate [cytosol] + H+ [cytosol]
   Genes: SLC16A6 or SLC16A3 or SLC16A1 or SLC16A4 or SLC16A5

1421. HMR_6000
   acetoacetate [cytosol] + pyruvate [extracellular] => acetoacetate [extracellular] + pyruvate [cytosol]
   Genes: SLC16A6 or SLC16A3 or SLC16A1 or SLC16A4 or SLC16A5

1422. HMR_6001
   acetate [cytosol] + acetoacetate [extracellular] => acetate [extracellular] + acetoacetate [cytosol]
   Genes: SLC16A6 or SLC16A3 or SLC16A1 or SLC16A4 or SLC16A5

1423. HMR_4935
   acetate [extracellular] + H+ [extracellular] => acetate [cytosol] + H+ [cytosol]
   Genes: SLC16A6 or SLC16A3 or SLC16A1 or SLC16A4 or SLC16A5

1424. HMR_6015
   acetate [cytosol] + pyruvate [extracellular] => acetate [extracellular] + pyruvate [cytosol]
   Genes: SLC16A6 or SLC16A3 or SLC16A1 or SLC16A4 or SLC16A5

1425. HMR_6008
   2-hydroxybutyrate [cytosol] + acetate [extracellular] => 2-hydroxybutyrate [extracellular] + acetate [cytosol]
   Genes: SLC16A6 or SLC16A3 or SLC16A1 or SLC16A4 or SLC16A5

1426. HMR_6054
   (R)-3-hydroxybutanoate [cytosol] + 2-hydroxybutyrate [extracellular] => (R)-3-hydroxybutanoate [extracellular] + 2-hydroxybutyrate [cytosol]
   Genes: SLC16A6 or SLC16A3 or SLC16A1 or SLC16A4 or SLC16A5

1427. HMR_5018
   (R)-3-hydroxybutanoate [extracellular] + H+ [extracellular] => (R)-3-hydroxybutanoate [cytosol] + H+ [cytosol]
   Genes: SLC16A6 or SLC16A3 or SLC16A1 or SLC16A4 or SLC16A5

1428. HMR_6021
   (R)-3-hydroxybutanoate [cytosol] + pyruvate [extracellular] => (R)-3-hydroxybutanoate [extracellular] + pyruvate [cytosol]
   Genes: SLC16A6 or SLC16A3 or SLC16A1 or SLC16A4 or SLC16A5

1429. (reversible)
   (R)-3-hydroxybutanoate [extracellular] + pyruvate [cytosol] => (R)-3-hydroxybutanoate [cytosol] + pyruvate [extracellular]
   Genes: SLC16A6 or SLC16A3 or SLC16A1 or SLC16A4 or SLC16A5

1430. HMR_6029
   (R)-3-hydroxybutanoate [cytosol] + AKG [extracellular] => (R)-3-hydroxybutanoate [extracellular] + AKG [cytosol]
   Genes: SLC16A6 or SLC16A3 or SLC16A1 or SLC16A4 or SLC16A5

1431. (reversible)
   (R)-3-hydroxybutanoate [extracellular] + AKG [cytosol] => (R)-3-hydroxybutanoate [cytosol] + AKG [extracellular]
   Genes: SLC16A6 or SLC16A3 or SLC16A1 or SLC16A4 or SLC16A5

1432. HMR_6036
   (R)-3-hydroxybutanoate [cytosol] + acetate [extracellular] => (R)-3-hydroxybutanoate [extracellular] + acetate [cytosol]
   Genes: SLC16A6 or SLC16A3 or SLC16A1 or SLC16A4 or SLC16A5

1433. (reversible)
   (R)-3-hydroxybutanoate [extracellular] + acetate [cytosol] => (R)-3-hydroxybutanoate [cytosol] + acetate [extracellular]
   Genes: SLC16A6 or SLC16A3 or SLC16A1 or SLC16A4 or SLC16A5

1434. HMR_6041
   (R)-3-hydroxybutanoate [cytosol] + formate [extracellular] => (R)-3-hydroxybutanoate [extracellular] + formate [cytosol]
   Genes: SLC16A6 or SLC16A3 or SLC16A1 or SLC16A4 or SLC16A5

1435. (reversible)
   (R)-3-hydroxybutanoate [extracellular] + formate [cytosol] => (R)-3-hydroxybutanoate [cytosol] + formate [extracellular]
   Genes: SLC16A6 or SLC16A3 or SLC16A1 or SLC16A4 or SLC16A5

1436. HMR_6045
   (R)-3-hydroxybutanoate [cytosol] + propanoate [extracellular] => (R)-3-hydroxybutanoate [extracellular] + propanoate [cytosol]
   Genes: SLC16A6 or SLC16A3 or SLC16A1 or SLC16A4 or SLC16A5

1437. (reversible)
   (R)-3-hydroxybutanoate [extracellular] + propanoate [cytosol] => (R)-3-hydroxybutanoate [cytosol] + propanoate [extracellular]
   Genes: SLC16A6 or SLC16A3 or SLC16A1 or SLC16A4 or SLC16A5

1438. HMR_6047
   (R)-3-hydroxybutanoate [cytosol] + acetoacetate [extracellular] => (R)-3-hydroxybutanoate [extracellular] + acetoacetate [cytosol]
   Genes: SLC16A6 or SLC16A3 or SLC16A1 or SLC16A4 or SLC16A5

1439. (reversible)
   (R)-3-hydroxybutanoate [extracellular] + acetoacetate [cytosol] => (R)-3-hydroxybutanoate [cytosol] + acetoacetate [extracellular]
   Genes: SLC16A6 or SLC16A3 or SLC16A1 or SLC16A4 or SLC16A5

1440. HMR_6050
   (R)-3-hydroxybutanoate [cytosol] + L-lactate [extracellular] => (R)-3-hydroxybutanoate [extracellular] + L-lactate [cytosol]
   Genes: SLC16A6 or SLC16A3 or SLC16A1 or SLC16A4 or SLC16A5

1441. (reversible)
   (R)-3-hydroxybutanoate [extracellular] + L-lactate [cytosol] => (R)-3-hydroxybutanoate [cytosol] + L-lactate [extracellular]
   Genes: SLC16A6 or SLC16A3 or SLC16A1 or SLC16A4 or SLC16A5

1442. HMR_6052
   (R)-3-hydroxybutanoate [cytosol] + butyrate [extracellular] => (R)-3-hydroxybutanoate [extracellular] + butyrate [cytosol]
   Genes: SLC16A6 or SLC16A3 or SLC16A1 or SLC16A4 or SLC16A5

1443. (reversible)
   (R)-3-hydroxybutanoate [extracellular] + butyrate [cytosol] => (R)-3-hydroxybutanoate [cytosol] + butyrate [extracellular]
   Genes: SLC16A6 or SLC16A3 or SLC16A1 or SLC16A4 or SLC16A5

1444. HMR_6053
   (R)-3-hydroxybutanoate [cytosol] + retinoate [extracellular] => (R)-3-hydroxybutanoate [extracellular] + retinoate [cytosol]
   Genes: SLC16A6 or SLC16A3 or SLC16A1 or SLC16A4 or SLC16A5

1445. (reversible)
   (R)-3-hydroxybutanoate [extracellular] + retinoate [cytosol] => (R)-3-hydroxybutanoate [cytosol] + retinoate [extracellular]
   Genes: SLC16A6 or SLC16A3 or SLC16A1 or SLC16A4 or SLC16A5

1446. HMR_6005
   acetoacetate [cytosol] + retinoate [extracellular] => acetoacetate [extracellular] + retinoate [cytosol]
   Genes: SLC16A6 or SLC16A3 or SLC16A1 or SLC16A4 or SLC16A5

1447. HMR_6004
   acetoacetate [extracellular] + L-lactate [cytosol] => acetoacetate [cytosol] + L-lactate [extracellular]
   Genes: SLC16A6 or SLC16A3 or SLC16A1 or SLC16A4 or SLC16A5

1448. HMR_6003
   acetoacetate [cytosol] + propanoate [extracellular] => acetoacetate [extracellular] + propanoate [cytosol]
   Genes: SLC16A6 or SLC16A3 or SLC16A1 or SLC16A4 or SLC16A5

1449. HMR_6006
   2-hydroxybutyrate [cytosol] + acetoacetate [extracellular] => 2-hydroxybutyrate [extracellular] + acetoacetate [cytosol]
   Genes: SLC16A6 or SLC16A3 or SLC16A1 or SLC16A4 or SLC16A5

1450. HMR_8075
   2-hydroxybutyrate [extracellular] + H+ [extracellular] => 2-hydroxybutyrate [cytosol] + H+ [cytosol]
   Genes: SLC16A3 or SLC16A1

1451. HMR_6007
   2-hydroxybutyrate [cytosol] + pyruvate [extracellular] => 2-hydroxybutyrate [extracellular] + pyruvate [cytosol]
   Genes: SLC16A6 or SLC16A3 or SLC16A1 or SLC16A4 or SLC16A5

1452. (reversible)
   2-hydroxybutyrate [extracellular] + acetoacetate [cytosol] => 2-hydroxybutyrate [cytosol] + acetoacetate [extracellular]
   Genes: SLC16A6 or SLC16A3 or SLC16A1 or SLC16A4 or SLC16A5

1453. HMR_6009
   2-hydroxybutyrate [cytosol] + formate [extracellular] => 2-hydroxybutyrate [extracellular] + formate [cytosol]
   Genes: SLC16A6 or SLC16A3 or SLC16A1 or SLC16A4 or SLC16A5

1454. (reversible)
   2-hydroxybutyrate [extracellular] + pyruvate [cytosol] => 2-hydroxybutyrate [cytosol] + pyruvate [extracellular]
   Genes: SLC16A6 or SLC16A3 or SLC16A1 or SLC16A4 or SLC16A5

1455. HMR_6010
   2-hydroxybutyrate [cytosol] + propanoate [extracellular] => 2-hydroxybutyrate [extracellular] + propanoate [cytosol]
   Genes: SLC16A6 or SLC16A3 or SLC16A1 or SLC16A4 or SLC16A5

1456. (reversible)
   2-hydroxybutyrate [extracellular] + acetate [cytosol] => 2-hydroxybutyrate [cytosol] + acetate [extracellular]
   Genes: SLC16A6 or SLC16A3 or SLC16A1 or SLC16A4 or SLC16A5

1457. HMR_6011
   2-hydroxybutyrate [cytosol] + L-lactate [extracellular] => 2-hydroxybutyrate [extracellular] + L-lactate [cytosol]
   Genes: SLC16A6 or SLC16A3 or SLC16A1 or SLC16A4 or SLC16A5

1458. (reversible)
   2-hydroxybutyrate [extracellular] + formate [cytosol] => 2-hydroxybutyrate [cytosol] + formate [extracellular]
   Genes: SLC16A6 or SLC16A3 or SLC16A1 or SLC16A4 or SLC16A5

1459. HMR_6012
   2-hydroxybutyrate [cytosol] + butyrate [extracellular] => 2-hydroxybutyrate [extracellular] + butyrate [cytosol]
   Genes: SLC16A6 or SLC16A3 or SLC16A1 or SLC16A4 or SLC16A5

1460. (reversible)
   2-hydroxybutyrate [extracellular] + propanoate [cytosol] => 2-hydroxybutyrate [cytosol] + propanoate [extracellular]
   Genes: SLC16A6 or SLC16A3 or SLC16A1 or SLC16A4 or SLC16A5

1461. HMR_6013
   2-hydroxybutyrate [cytosol] + retinoate [extracellular] => 2-hydroxybutyrate [extracellular] + retinoate [cytosol]
   Genes: SLC16A6 or SLC16A3 or SLC16A1 or SLC16A4 or SLC16A5

1462. (reversible)
   2-hydroxybutyrate [extracellular] + L-lactate [cytosol] => 2-hydroxybutyrate [cytosol] + L-lactate [extracellular]
   Genes: SLC16A6 or SLC16A3 or SLC16A1 or SLC16A4 or SLC16A5

Subsystem: Transport, extracellular